Organism: Amborella trichopoda
Source: MapMan bin assignment (PLAZA 5.0)

Genes assigned to this bin (2):
- ATR0605G037
- ATR0049G063

MapMan bin: External stimuli response > virus > tobamovirus multiplication > replication host factor (TOM2A)
Identifier: 26.11.2.2
Parent bin: External stimuli response > virus > tobamovirus multiplication
